L-valine biosynthesis in Candidatus Kinetoplastidibacterium crithidiae TCC036E

Class: Amino-acid biosynthesis. Proteins placed by automatic annotation (unreviewed entries).

Sub-pathway: L-valine from pyruvate
Step 1 of 4: acetolactate synthase (EC 2.2.1.6). Genes: CDEE_0818 (M1LX71), CDEE_0819 (M1M6U3)
  2 pyruvate + H(+) = (2S)-2-acetolactate + CO2 [RHEA:25249]
Step 2 of 4: ketol-acid reductoisomerase (NADP(+)) (EC 1.1.1.86); ketol-acid reductoisomerase [NAD(P)(+)] (EC 1.1.1.383). Genes: ilvC (CDEE_0817, M1L578)
  (2R)-2,3-dihydroxy-3-methylbutanoate + NADP(+) = (2S)-2-acetolactate + NADPH + H(+) [RHEA:22068]
  (2R,3R)-2,3-dihydroxy-3-methylpentanoate + NADP(+) = (S)-2-ethyl-2-hydroxy-3-oxobutanoate + NADPH + H(+) [RHEA:13493]
Step 3 of 4: dihydroxy-acid dehydratase (EC 4.2.1.9). Genes: ilvD (CDEE_0297, M1LVU3)
  (2R)-2,3-dihydroxy-3-methylbutanoate = 3-methyl-2-oxobutanoate + H2O [RHEA:24809]
  (2R,3R)-2,3-dihydroxy-3-methylpentanoate = (S)-3-methyl-2-oxopentanoate + H2O [RHEA:27694]
